XMP biosynthesis via de novo pathway in Pseudooceanicola batsensis HTCC2597

Class: Purine metabolism. Proteins placed by automatic annotation (unreviewed entries).

Sub-pathway: XMP from IMP
Step 1 of 1: IMP dehydrogenase (EC 1.1.1.205). Genes: guaB (OB2597_01437, A3U2Y0)
  IMP + NAD(+) + H2O = XMP + NADH + H(+) [RHEA:11708]
